Pathway: Peroxisome - Pontibacillus sp. HMF3514
KEGG pathway pof04146
Organism: Pontibacillus sp. HMF3514 (Prokaryotes > Bacteria > Bacilli > Pontibacillus)
Projected from a reference pathway through KEGG orthologs, so not all of it need apply to this organism.
Class: Cellular Processes > Transport and catabolism

Peroxisomes are essential organelles that play a key role in redox signalling and lipid homeostasis. They contribute to many crucial metabolic processes such as fatty acid oxidation, biosynthesis of ether lipids and free radical detoxification. The biogenesis of peroxisomes starts with the early peroxins PEX3, PEX16 and PEX19 and proceeds via several steps. The import of membrane proteins into peroxisomes needs PEX19 for recognition, targeting and insertion via docking at PEX3. Matrix proteins in the cytosol are recognized by peroxisomal targeting signals (PTS) and transported to the docking complex at the peroxisomal membrane. Peroxisomes' deficiencies lead to severe and often fatal inherited peroxisomal disorders (PD). PDs are usually classified in two groups. The first group is disorders of peroxisome biogenesis which include Zellweger syndrome, and the second group is single peroxisomal enzyme deficiencies.

Genes:
* GS400_04675: long-chain-fatty-acid--CoA ligase [K01897; EC 6.2.1.3]
* GS400_14700: long-chain-fatty-acid--CoA ligase [K01897; EC 6.2.1.3]
* GS400_14895: NADP-dependent isocitrate dehydrogenase [K00031; EC 1.1.1.42]
* GS400_09930: hydroxymethylglutaryl-CoA lyase [K01640; EC 4.1.3.4]
* GS400_15385: catalase [K03781; EC 1.11.1.6]
* GS400_15815: superoxide dismutase family protein [K04565; EC 1.15.1.1]
* GS400_11240: superoxide dismutase [K04564; EC 1.15.1.1]
* GS400_13505: superoxide dismutase [K04564; EC 1.15.1.1]
